Folate Metabolism in Citreicella marina DSM 26424
Subsystem of EMBL GEMs Citreicella marina DSM 26424, a genome-scale metabolic model of Citreicella marina DSM 26424. It holds 16 reactions and 15 genes.
The model file names no subsystems; reactions are grouped by the subsystem or pathway that their identifiers have in BiGG, VMH, KEGG or MetaCyc, so a group may be only a fragment of its pathway.

reaction | equation | compartment | EC | gene rule | PMID
Alkaline phosphatase  Dihydroneopterin | 2-Amino-4-hydroxy-6-(erythro-1,2,3-trihydroxypropyl)dihydropteridine triphosphate + 3 H2O → Dihydroneopterin + 2 H+ + 3 Phosphate | cytosol | 3.1.3.1 | WP_089850572.1 | -
Glycolaldehyde dehydrogenase | Glycolaldehyde + H2O + NAD+ → Glycolate + 2 H+ + NADH | cytosol | 1.2.1.21 | WP_089845703.1 or WP_089849550.1 or VK682_RS23770 | -
2-amino-4-hydroxy-6-hydroxymethyldihydropteridine diphosphokinase | ATP + 2 Amino 4 hydroxy 6 hydroxymethyl 7 8 dihydropteridine → AMP + H+ + 2 Amino 4 hydroxy 6 hydroxymethyl 7 8 dihydropteridine diphosphate | cytosol | - | WP_089842355.1 | -
Dihydropteroate synthase | 4-Aminobenzoate + 2 Amino 4 hydroxy 6 hydroxymethyl 7 8 dihydropteridine diphosphate → Dihydropteroate + Diphosphate | cytosol | 2.5.1.15 | WP_089842355.1 or WP_089846608.1 | -
Methylenetetrahydrofolate dehydrogenase (NADP) | 5,10-Methylenetetrahydrofolate + NADP+ ⇌ 5,10-Methenyltetrahydrofolate + NADPH | cytosol | 1.5.1.5 | WP_089850841.1 | -
Methenyltetrahydrofolate cyclohydrolase | H2O + 5,10-Methenyltetrahydrofolate ⇌ 10-Formyltetrahydrofolate + H+ | cytosol | 3.5.4.9 | WP_089850837.1 or WP_089850841.1 | -
Formyltetrahydrofolate deformylase | 10-Formyltetrahydrofolate + H2O → Formate + H+ + 5,6,7,8-Tetrahydrofolate | cytosol | 3.5.1.10 | purU | -
Formate-tetrahydrofolate ligase | ATP + Formate + 5,6,7,8-Tetrahydrofolate → 10-Formyltetrahydrofolate + ADP + Phosphate | cytosol | 6.3.4.3 | WP_089850837.1 | -
Tetrahydrofolate aminomethyltransferase | H2O + 5,10-Methenyltetrahydrofolate → 5-Formyltetrahydrofolate + H+ | cytosol | 2.1.2.10 | WP_089843222.1 | -
Aminomethyltransferase | 5-Formyltetrahydrofolate + H+ → H2O + 5,10-Methenyltetrahydrofolate | cytosol | 2.1.2.10 | WP_089843038.1 | -
5 formethyltetrahydrofolate cyclo ligase | 5-Formyltetrahydrofolate + ATP → ADP + 5,10-Methenyltetrahydrofolate + Phosphate | cytosol | 6.3.3.2 | WP_089847128.1 | -
Methylenetetrahydrofolate dehydrogenase  NAD | 5,10-Methylenetetrahydrofolate + NAD+ → 5,10-Methenyltetrahydrofolate + NADH | cytosol | 1.5.1.15 | phbB | -
5,10-methylenetetrahydrofolate reductase (NADH) | 2 H+ + 5,10-Methylenetetrahydrofolate + NADH → 5-Methyltetrahydrofolate + NAD+ | cytosol | 1.5.1.20 | WP_089844299.1 | -
5,10-methylenetetrahydrofolate reductase (NADH) | H+ + 5,10-Methylenetetrahydrofolate + NADH → 5-Methyltetrahydrofolate + NAD+ | cytosol | 1.5.1.20 | WP_089844299.1 | -
Dihydrofolate reductase | 7,8-Dihydrofolate + NADP+ ⇌ NADPH + Folate | cytosol | - | WP_089844805.1 | -
Folate reductase | NADPH + Folate → 7,8-Dihydrofolate + NADP+ | cytosol | 1.5.1.3 | WP_089844805.1 | -